DNA replication in Fructobacillus durionis

Class: Genetic information processing. Proteins placed by automatic annotation (unreviewed entries).

Member: ribonucleoside-diphosphate reductase (EC 1.17.4.1). Genes: SAMN05660453_1342 (A0A1I1HE90), SAMN05660453_1340 (A0A1I1HET3)
  a 2'-deoxyribonucleoside 5'-diphosphate + [thioredoxin]-disulfide + H2O = a ribonucleoside 5'-diphosphate + [thioredoxin]-dithiol [RHEA:23252]
